A KEGG organism pathway
Organism: Actinomadura sp. WMMB 499 (Prokaryotes > Bacteria > Actinomycetota > Actinomadura)
The steps and any description are KEGG's general ones. This genome's genes are matched to them by orthology.

## Genes
F7P10_27135: undecaprenyl/decaprenyl-phosphate alpha-N-acetylglucosaminyl 1-phosphate transferase [K02851; EC 2.7.8.33, 2.7.8.35]

This pathway is O-Antigen repeat unit biosynthesis - Actinomadura sp. WMMB 499.
KEGG pathway actw00542
Class: Metabolism > Glycan biosynthesis and metabolism

O-antigen is a repetitive glycan polymer synthesized as the most variable part in the lipopolysaccharide (LPS) biosynthesis (map00541). Structural diversity of O-antigen repeat units results from genetic diversity as summarized here for completely sequenced Escherichia coli genomes, many of which are for pathogenic strains.
